4 hydroxyphenylacetate catabolism in Robiginitalea biformata HTCC2501
Subsystem of EMBL GEMs Robiginitalea biformata HTCC2501, a genome-scale metabolic model of Robiginitalea biformata HTCC2501. It holds 5 reactions and 5 genes.
The model file names no subsystems; reactions are grouped by the subsystem or pathway that their identifiers have in BiGG, VMH, KEGG or MetaCyc, so a group may be only a fragment of its pathway.

- FADH2 + O2 + 4-Hydroxyphenylacetate => FAD + H2O + 3-4-Dihydroxyphenylacetate in the cytosol. 4 hydroxyphenylacetate 3 monooxygenase FADH2 (EC 1.14.14.9), no gene assigned.
- O2 + 3-4-Dihydroxyphenylacetate => H+ + 2-Hydroxy-5-carboxymethylmuconate-Semialdehyde in the cytosol. 3 4 dihydroxyphenylacetate 2 3 dioxygenase (EC 1.13.11.15), encoded by WP_015752946.1.
- H2O + NAD+ + 2-Hydroxy-5-carboxymethylmuconate-Semialdehyde => 2 H+ + NADH + 5-Carboxymethyl-2-hydroxymuconate in the cytosol. 4 carboxy 2 hydroxymuconate 6 semialdehyde dehydrogenase (EC 1.2.1.60), encoded by WP_015755364.1.
- 5-Carboxymethyl-2-hydroxymuconate => 5-Carboxy-2-oxohept-3-enedioate in the cytosol. 5 carboxymethyl 2 hydroxymuconate delta isomerase (EC 5.3.3.10), encoded by WP_041326912.1.
- H+ + 5-Carboxy-2-oxohept-3-enedioate => CO2 + 2-Hydroxyhepta-2-4-dienedioate in the cytosol. 5 carboxy 2 oxohept 3 enedioate decarboxylation, encoded by WP_015755396.1 or WP_015755570.1.